# Pyrimidine metabolism - Cytobacillus pseudoceanisediminis
KEGG pathway cpss00240
Organism: Cytobacillus pseudoceanisediminis (Prokaryotes > Bacteria > Bacilli > Cytobacillus)
Projected from a reference pathway through KEGG orthologs, so not all of it need apply to this organism.
Only part of this genome's gene assignments is listed here.
Class: Metabolism > Nucleotide metabolism

Pyrimidine deoxyribonucleotide biosynthesis, UDP => dTTP (module M00938, partly present)
1) UDP => dUDP. Reaction R02018.
2) dUDP <=> dUTP. ATP + dUDP <=> ADP + dUTP (R02331, EC 2.7.4.6). Catalysed by nucleoside-diphosphate kinase: ndk (M5V91_01485).
3) dUTP => dUMP. Reaction R02100.
4) dUMP => dTMP. dUMP + 5,10-Methylenetetrahydrofolate <=> Dihydrofolate + dTMP (R02101, EC 2.1.1.45). Catalysed by thymidylate synthase: M5V91_02160.
5) dTMP => dTDP. ATP + dTMP <=> ADP + dTDP (R02094, EC 2.7.4.9). Catalysed by dTMP kinase: tmk (M5V91_22020).
6) dTDP <=> dTTP. ATP + dTDP <=> ADP + dTTP (R02093, EC 2.7.4.6). Catalysed by nucleoside-diphosphate kinase: ndk.

Pyrimidine ribonucleotide biosynthesis, UMP => UDP/UTP,CDP/CTP (module M00052, partly present)
1) UMP <=> UDP. ATP + UMP <=> ADP + UDP (R00158, EC 2.7.4.22). Catalysed by uridylate kinase: pyrH (M5V91_11665).
2) UDP <=> UTP. ATP + UDP <=> ADP + UTP (R00156, EC 2.7.4.6). Catalysed by nucleoside-diphosphate kinase: ndk.
3) UTP => CTP. Reaction R00571 or R00573.
4) CTP <=> CDP. ATP + CDP <=> ADP + CTP (R00570, EC 2.7.4.6). Catalysed by nucleoside-diphosphate kinase: ndk.

Further reactions
- 5,6-Dihydrouracil <=> 3-Ureidopropionate. 5,6-Dihydrouracil + H2O <=> 3-Ureidopropionate (R02269, EC 3.5.2.2). Catalysed by dihydropyrimidinase: pyrC (M5V91_09045).
- (R)-5,6-Dihydrothymine <=> (R)-3-Ureidoisobutyrate. (R)-5,6-Dihydrothymine + H2O <=> (R)-3-Ureidoisobutyrate (R03055, EC 3.5.2.2). Catalysed by dihydropyrimidinase: pyrC.
- N-Carbamoyl-L-aspartate <=> (S)-Dihydroorotate. (S)-Dihydroorotate + H2O <=> N-Carbamoyl-L-aspartate (R01993, EC 3.5.2.3). Catalysed by dihydroorotase: M5V91_12220.
- Orotate + 5-Phospho-alpha-D-ribose 1-diphosphate <=> Orotidine 5'-phosphate. Orotidine 5'-phosphate + Diphosphate <=> Orotate + 5-Phospho-alpha-D-ribose 1-diphosphate (R01870, EC 2.4.2.10). Catalysed by orotate phosphoribosyltransferase: pyrE (M5V91_12190).
- Orotidine 5'-phosphate => UMP. Orotidine 5'-phosphate <=> UMP + CO2 (R00965, EC 4.1.1.23). Catalysed by orotidine-5'-phosphate decarboxylase: pyrF (M5V91_12195).
- Uracil => UMP. UMP + Diphosphate <=> Uracil + 5-Phospho-alpha-D-ribose 1-diphosphate (R00966, EC 2.4.2.9). Catalysed by uracil phosphoribosyltransferase: upp (M5V91_23335).
- Uridine => UMP. ATP + Uridine <=> ADP + UMP (R00964, EC 2.7.1.48). Catalysed by uridine kinase: M5V91_18240.
- Uridine => UMP. UTP + Uridine <=> UDP + UMP (R00967). Catalysed by uridine kinase: M5V91_18240.
- Uridine => UMP. GTP + Uridine <=> GDP + UMP (R00968, EC 2.7.1.48). Catalysed by uridine kinase: M5V91_18240.
- Uridine => UMP. ITP + Uridine <=> IDP + UMP (R00970). Catalysed by uridine kinase: M5V91_18240.
- Uridine => UMP. dGTP + Uridine <=> dGDP + UMP (R01880). Catalysed by uridine kinase: M5V91_18240.
- Uridine => UMP. dTTP + Uridine <=> dTDP + UMP (R02097). Catalysed by uridine kinase: M5V91_18240.
- Uridine => UMP. dCTP + Uridine <=> dCDP + UMP (R02327). Catalysed by uridine kinase: M5V91_18240.
- Uridine => UMP. dUTP + Uridine <=> dUDP + UMP (R02332). Catalysed by uridine kinase: M5V91_18240.
- dUMP => dUDP. ATP + dUMP <=> ADP + dUDP (R02098, EC 2.7.4.9). Catalysed by dTMP kinase: tmk.
- Deoxyuridine => dUMP. ATP + Deoxyuridine <=> ADP + dUMP (R02099, EC 2.7.1.21). Catalysed by thymidine kinase: M5V91_23245.
- Thymidine => dTMP. ATP + Thymidine <=> ADP + dTMP (R01567, EC 2.7.1.21). Catalysed by thymidine kinase: M5V91_23245.
- Cytidine => CMP. ATP + Cytidine <=> ADP + CMP (R00513, EC 2.7.1.48). Catalysed by uridine kinase: M5V91_18240.
- Cytidine => CMP. UTP + Cytidine <=> UDP + CMP (R00516). Catalysed by uridine kinase: M5V91_18240.
- CMP <=> CDP. ATP + CMP <=> ADP + CDP (R00512, EC 2.7.4.25). Catalysed by CMP/dCMP kinase: cmk (M5V91_01390).
- dCDP <=> dCTP. ATP + dCDP <=> ADP + dCTP (R02326, EC 2.7.4.6). Catalysed by nucleoside-diphosphate kinase: ndk.
- dCMP <=> dCDP. ATP + dCMP <=> ADP + dCDP (R01665, EC 2.7.4.25). Catalysed by CMP/dCMP kinase: cmk.
- 2'-Deoxy-5-hydroxymethylcytidine-5'-diphosphate => 2'-Deoxy-5-hydroxymethylcytidine-5'-triphosphate. 2'-Deoxy-5-hydroxymethylcytidine-5'-diphosphate + ATP <=> 2'-Deoxy-5-hydroxymethylcytidine-5'-triphosphate + ADP (R00139, EC 2.7.4.6). Catalysed by nucleoside-diphosphate kinase: ndk.
- Cytidine => CMP. GTP + Cytidine <=> GDP + CMP (R00517, EC 2.7.1.48). Catalysed by uridine kinase: M5V91_18240.
- Cytidine => CMP. dATP + Cytidine <=> dADP + CMP (R01548). Catalysed by uridine kinase: M5V91_18240.
- Cytidine => CMP. dGTP + Cytidine <=> dGDP + CMP (R02091). Catalysed by uridine kinase: M5V91_18240.
- Cytidine => CMP. dCTP + Cytidine <=> dCDP + CMP (R02371). Catalysed by uridine kinase: M5V91_18240.
- Cytidine => CMP. dUTP + Cytidine <=> dUDP + CMP (R02372). Catalysed by uridine kinase: M5V91_18240.
- 2',3'-Cyclic UMP => 3'-UMP. 2',3'-Cyclic UMP + H2O <=> 3'-UMP (R03538, EC 3.1.4.16). Catalysed by 2',3'-cyclic-nucleotide 2'-phosphodiesterase / 3'-nucleotidase: M5V91_08050.
- 3'-UMP => Uridine. 3'-UMP + H2O <=> Uridine + Orthophosphate (R01877, EC 3.1.3.6). Catalysed by 2',3'-cyclic-nucleotide 2'-phosphodiesterase / 3'-nucleotidase: M5V91_08050.
- 2',3'-Cyclic CMP => 3'-CMP. 2',3'-Cyclic CMP + H2O <=> 3'-CMP (R03929, EC 3.1.4.16). Catalysed by 2',3'-cyclic-nucleotide 2'-phosphodiesterase / 3'-nucleotidase: M5V91_08050.
- 3'-CMP => Cytidine. 3'-CMP + H2O <=> Cytidine + Orthophosphate (R02370, EC 3.1.3.6). Catalysed by 2',3'-cyclic-nucleotide 2'-phosphodiesterase / 3'-nucleotidase: M5V91_08050.
